L-threonine biosynthesis in Mesorhizobium kowhaii

Class: Amino-acid biosynthesis. Proteins placed by automatic annotation (unreviewed entries).

Sub-pathway: L-threonine from L-aspartate
Step 1 of 5: aspartate kinase (EC 2.7.2.4). Genes: B5V02_36825 (A0A2W7BWD8)
  L-aspartate + ATP = 4-phospho-L-aspartate + ADP [RHEA:23776]
Step 2 of 5: aspartate-semialdehyde dehydrogenase (EC 1.2.1.11). Genes: asd (B5V02_10045, A0A2W7CQ34)
  L-aspartate 4-semialdehyde + phosphate + NADP(+) = 4-phospho-L-aspartate + NADPH + H(+) [RHEA:24284]
Step 4 of 5: homoserine kinase (EC 2.7.1.39). Genes: thrB (B5V02_20600, A0A2W7C184)
  L-homoserine + ATP = O-phospho-L-homoserine + ADP + H(+) [RHEA:13985]
Step 5 of 5: threonine synthase (EC 4.2.3.1). Genes: B5V02_20550 (A0A2W7C4C5)
  O-phospho-L-homoserine + H2O = L-threonine + phosphate [RHEA:10840]

Not placed at a step:
Other members. Genes: B5V02_22440 (A0A2W7BZI3)
